Organism: Kosakonia oryzendophytica. Proteins placed by automatic annotation (unreviewed entries).

Sub-pathway: D-ribose 5-phosphate from D-ribulose 5-phosphate (non-oxidative stage)
Step 1 of 1: ribose-5-phosphate isomerase (EC 5.3.1.6). Genes: rpiA (GA0061071_108235, A0A1C4CT40)
  aldehydo-D-ribose 5-phosphate = D-ribulose 5-phosphate [RHEA:14657]

Sub-pathway: D-glyceraldehyde 3-phosphate and beta-D-fructose 6-phosphate from D-ribose 5-phosphate and D-xylulose 5-phosphate (non-oxidative stage)
Step 2 of 3: transaldolase (EC 2.2.1.2). Genes: tal (GA0061071_101523, A0A1C3ZCK6), tal (GA0061071_102426, A0A1C4A517), tal (GA0061071_1102, A0A1C4D1L2)
  D-sedoheptulose 7-phosphate + D-glyceraldehyde 3-phosphate = D-erythrose 4-phosphate + beta-D-fructose 6-phosphate [RHEA:17053]

Sub-pathway: D-ribulose 5-phosphate from D-glucose 6-phosphate (oxidative stage)
Step 1 of 3: glucose-6-phosphate dehydrogenase (NADP(+)) (EC 1.1.1.49); glucose-6-phosphate dehydrogenase [NAD(P)(+)] (EC 1.1.1.363). Genes: zwf (GA0061071_10784, A0A1C4CBN4)
  D-glucose 6-phosphate + NADP(+) = 6-phospho-D-glucono-1,5-lactone + NADPH + H(+) [RHEA:15841]
Step 2 of 3: 6-phosphogluconolactonase (EC 3.1.1.31). Genes: pgl (GA0061071_104180, A0A1C4B6L9)
  6-phospho-D-glucono-1,5-lactone + H2O = 6-phospho-D-gluconate + H(+) [RHEA:12556]
Step 3 of 3: phosphogluconate dehydrogenase (NADP(+)-dependent, decarboxylating) (EC 1.1.1.44). Genes: GA0061071_101167 (A0A1C3YVB9)
  6-phospho-D-gluconate + NADP(+) = D-ribulose 5-phosphate + CO2 + NADPH [RHEA:10116]

Pathway: pentose phosphate pathway (carbohydrate degradation) in Kosakonia oryzendophytica.
